Organism: Homo sapiens
Evidence: text mining, prediction, high-throughput screens or automatic expansion of pathway diagrams; not curated as such by hand

Text-mined or predicted regulation:
- AR (Androgen receptor) induces transcription of [this gene product] [ExTRI; PMID 18451177]
- Transcription factors without a cited paper, each regulates transcription of [this gene product]: CTCF, ETS1, FOS, STAT1 [PAZAR, DoRothEA confidence D]

Target: TRIM68
Identifier: Q6AZZ1
Protein name: E3 ubiquitin-protein ligase TRIM68